Pathway: Linoleic acid metabolism - Flagellimonas marinaquae
KEGG pathway maqi00591
Organism: Flagellimonas marinaquae (Prokaryotes > Bacteria > Bacteroidota > Flagellimonas)
Genes are placed on KEGG's reference pathway by orthology. The organism may not use every step.
Class: Metabolism > Lipid metabolism

Reactions:
Phosphatidylcholine => Linoleate. Phosphatidylcholine + H2O <=> 1-Acyl-sn-glycero-3-phosphocholine + Linoleate (R07064, EC 3.1.1.4). Catalysed by phospholipase A1/A2: LDL77_02665.
Linoleate => (6Z,9Z,12Z)-Octadecatrienoic acid. Linoleate + 2 Reduced ferredoxin + Oxygen + 2 H+ <=> (6Z,9Z,12Z)-Octadecatrienoic acid + 2 Oxidized ferredoxin + 2 H2O (R07063, EC 1.14.19.46). Catalysed by sn-1 linoleoyl-lipid 6-desaturase: LDL77_10735, LDL77_12845.
